Organism: Pseudomonas asplenii. Proteins placed by automatic annotation (unreviewed entries).

Sub-pathway: phenylpyruvate from prephenate
Step 1 of 1: prephenate dehydratase (EC 4.2.1.51); chorismate mutase (EC 5.4.99.5). Genes: PF66_04696 (A0A0M9GEK8), SAMN05216598_3340 (A0A1H1WB59)
  prephenate + H(+) = 3-phenylpyruvate + CO2 + H2O [RHEA:21648]
  chorismate = prephenate [RHEA:13897]

Pathway: L-phenylalanine biosynthesis (amino-acid biosynthesis) in Pseudomonas asplenii.
